Organism: Brucella microti CCM 4915. Proteins placed by automatic annotation (unreviewed entries).

Member: 3-deoxy-8-phosphooctulonate synthase (EC 2.5.1.55). Genes: kdsA (BMI_I1145, C7LC85)
  D-arabinose 5-phosphate + phosphoenolpyruvate + H2O = 3-deoxy-alpha-D-manno-2-octulosonate-8-phosphate + phosphate [RHEA:14053]
Member: 3-deoxy-manno-octulosonate cytidylyltransferase (EC 2.7.7.38). Genes: kdsB (BMI_I41, C7LF96)
  3-deoxy-alpha-D-manno-oct-2-ulosonate + CTP = CMP-3-deoxy-beta-D-manno-octulosonate + diphosphate [RHEA:23448]

Pathway: lipopolysaccharide biosynthesis (bacterial outer membrane biogenesis) in Brucella microti CCM 4915.
